Lanosterol biosynthesis in Cucurbita moschata

Class: Terpene metabolism. Proteins placed by automatic annotation (unreviewed entries).

Sub-pathway: lanosterol from farnesyl diphosphate
Step 1 of 3: squalene synthase (EC 2.5.1.21). Genes: A0A2R2WG76, LOC111448190 (A0A6J1FXS8)
  2 (2E,6E)-farnesyl diphosphate + NADPH + H(+) = squalene + 2 diphosphate + NADP(+) [RHEA:32295]
  2 (2E,6E)-farnesyl diphosphate + NADH + H(+) = squalene + 2 diphosphate + NAD(+) [RHEA:32299]
Step 1 of 3: squalene synthase (EC 2.5.1.21). Genes: LOC111448190 (A0A6J1FU93), LOC111451168 (A0A6J1G684)
  2 (2E,6E)-farnesyl diphosphate + NADH + H(+) = squalene + 2 diphosphate + NAD(+) [RHEA:32299]
  2 (2E,6E)-farnesyl diphosphate + NADPH + H(+) = squalene + 2 diphosphate + NADP(+) [RHEA:32295]
Step 2 of 3: squalene monooxygenase (EC 1.14.14.17). Genes: LOC111442598 (A0A6J1F6K9), LOC111446533 (A0A6J1FLL7), LOC111454180 (A0A6J1GH98), LOC111454931 (A0A6J1GKV9), LOC111462746 (A0A6J1HCJ8)
  squalene + reduced [NADPH--hemoprotein reductase] + O2 = (S)-2,3-epoxysqualene + oxidized [NADPH--hemoprotein reductase] + H2O + H(+) [RHEA:25282]
